Gut microbiome atlas model msp_1024: Nicotinate and nicotinamide metabolism
Organism: uncultured Selenomonadales bacterium RUG048 (metagenomic species pangenome msp_1024)
15 reactions.
The model file names no subsystems; reactions are grouped by the subsystem or pathway that their identifiers have in BiGG, VMH, KEGG or MetaCyc, so a group may be only a fragment of its pathway.

reaction | equation | compartment | EC | gene rule | PMID
rxn00077: ATP:NAD+ 2'-phosphotransferase | ATP + NAD -> NADP + ADP | cytosol | 2.7.1.23 | - | -
rxn00338: L-aspartate oxidase | O2 + L-Aspartate -> H2O2 + H+ + Iminoaspartate | cytosol | 1.4.3.16 | - | -
rxn02202: 2,3-Dimethylmalate hydro-lyase | 2,3-Dimethylmalate <-> H2O + Dimethylmaleic acid | cytosol | 4.2.1.85 | - | -
rxn00105: ATP:nicotinamide-nucleotide adenylyltransferase | ATP + Nicotinamide ribonucleotide <-> NAD + PPi | cytosol | 2.7.7.1, 2.7.7.18 | - | -
rxn00190: Deamido-NAD+:L-glutamine amido-ligase (AMP-forming) | H2O + ATP + L-Glutamine + Deamido-NAD -> NAD + PPi + AMP + L-Glutamate | cytosol | 6.3.5.1 | - | -
rxn00938: Nicotinamide amidohydrolase | H2O + Nicotinamide -> NH3 + Niacin | cytosol | 3.5.1.19 | - | -
rxn01265: Nicotinate D-ribonucleotide:pyrophosphate phosphoribosyltransferase | PPi + Nicotinate ribonucleotide <-> H+ + PRPP + Niacin | cytosol | 2.4.2.11 | - | -
rxn01647: Nicotinate D-ribonucleoside:orthophosphate ribosyltransferase | Phosphate + Nicotinate D-ribonucleoside <-> Niacin + Ribose 1-phosphate | cytosol | 2.4.2.1 | - | -
rxn01646: N-Ribosylnicotinamide:orthophosphate ribosyltransferase | Phosphate + N-Ribosylnicotinamide <-> Nicotinamide + Ribose 1-phosphate | cytosol | 2.4.2.1 | - | -
rxn00942: N-Ribosylnicotinamide ribohydrolase | H2O + N-Ribosylnicotinamide -> H+ + D-Ribose + Nicotinamide | cytosol | 3.2.2.1 | - | -
rxn01669: Nicotinamide-D-ribonucleotide amidohydrolase | H2O + Nicotinamide ribonucleotide -> NH3 + Nicotinate ribonucleotide | cytosol | 3.5.1.42 | - | -
rxn02155: ATP:nicotinamide-nucleotide adenylyltransferase | ATP + Nicotinate ribonucleotide <-> PPi + Deamido-NAD | cytosol | 2.7.7.1, 2.7.7.18 | - | -
rxn02400: Nicotinate D-ribonucleotide phosphohydrolase | H2O + Nicotinate ribonucleotide -> Phosphate + H+ + Nicotinate D-ribonucleoside | cytosol | 3.1.3.5 | - | -
rxn01670: Nicotinamide ribonucleotide phosphohydrolase | H2O + Nicotinamide ribonucleotide -> Phosphate + H+ + N-Ribosylnicotinamide | cytosol | 3.1.3.5 | - | -
rxn01671: ATP:N-ribosylnicotinamide 5'-phosphotransferase | ATP + N-Ribosylnicotinamide -> ADP + Nicotinamide ribonucleotide | cytosol | 2.7.1.22 | - | -